Carbohydrate-active enzymes of one genome, by CAZy family (locus or protein name [GenBank protein]).
Glycoside Hydrolases (GH) in 65 proteins; GlycosylTransferases (GT) in 96 proteins; Carbohydrate Esterases (CE) in 7 proteins; Carbohydrate-Binding Modules (CBM) in 14 proteins

GH1
  PPGUF2_36740 [BEI69458.1]
GH2+CBM32+CBM32+CBM32
  PPGUF2_70110 [BEI72795.1]
GH3
  PPGUF2_08800 (NagZ) [BEI66664.1]
GH4
  PPGUF2_65090 [BEI72293.1]
GH8
  PPGUF2_38860 (BcsZ) [BEI69670.1]
GH13
  PPGUF2_48440 (TreS) [BEI70628.1]
  PPGUF2_71430 [BEI72927.1]
  PPGUF2_71440 [BEI72928.1]
  PPGUF2_48490 (TreY) [BEI70633.1]
GH15
  PPGUF2_22420 [BEI68026.1]
GH19
  PPGUF2_67850 [BEI72569.1]
GH23
  PPGUF2_52870 [BEI71071.1]
  PPGUF2_71450 [BEI72929.1]
  PPGUF2_66700 [BEI72454.1]
  PPGUF2_51050 [BEI70889.1]
  PPGUF2_63750 [BEI72159.1]
  PPGUF2_06330 [BEI66417.1]
  PPGUF2_30370 [BEI68821.1]
  PPGUF2_48910 [BEI70675.1]
GH23+CBM50+CBM50
  PPGUF2_09040 [BEI66688.1]
GH24
  PPGUF2_11180 [BEI66902.1]
  PPGUF2_18370 [BEI67621.1]
GH28
  PPGUF2_36430 [BEI69427.1]
  PPGUF2_17110 [BEI67495.1]
GH31
  PPGUF2_38340 [BEI69618.1]
GH35
  PPGUF2_73760 [BEI73160.1]
  PPGUF2_77580 [BEI73542.1]
GH36
  PPGUF2_73770 (AsT) [BEI73161.1]
GH37
  PPGUF2_67060 (Trea_2) [BEI72490.1]
  PPGUF2_34770 (Trea_1) [BEI69261.1]
GH39
  PPGUF2_65330 [BEI72317.1]
GH42
  PPGUF2_25010 [BEI68285.1]
  PPGUF2_77570 [BEI73541.1]
GH71
  PPGUF2_39010 [BEI69685.1]
GH73
  PPGUF2_30880 (FlgJ) [BEI68872.1]
GH77
  PPGUF2_48480 (MalQ) [BEI70632.1]
GH102
  PPGUF2_28140 [BEI68598.1]
GH103
  PPGUF2_07830 (MltB) [BEI66567.1]
GH133
  PPGUF2_25130 [BEI68297.1]
GH135
  PPGUF2_45040 [BEI70288.1]
GH166
  PPGUF2_20620 [BEI67846.1]
GH166+CE21
  PPGUF2_34900 [BEI69274.1]
  PPGUF2_20690 [BEI67853.1]
GH176
  PPGUF2_32860 [BEI69070.1]
GHnc
  PPGUF2_79060 (fragment) [BEI73690.1]
  PPGUF2_32110 [BEI68995.1]
  PPGUF2_66190 [BEI72403.1]
  PPGUF2_18800 [BEI67664.1]
  PPGUF2_51270 [BEI70911.1]
  PPGUF2_78070 [BEI73591.1]
  PPGUF2_44830 [BEI70267.1]
  PPGUF2_11130 [BEI66897.1]
  PPGUF2_25920 [BEI68376.1]
  PPGUF2_25120 [BEI68296.1]
  PPGUF2_38390 [BEI69623.1]
  PPGUF2_72560 [BEI73040.1]
  PPGUF2_16430 (MltG) [BEI67427.1]
GHnc+GH13
  PPGUF2_48430 [BEI70627.1]
GT2
  PPGUF2_31460 [BEI68930.1]
  PPGUF2_24220 [BEI68206.1]
  PPGUF2_65260 [BEI72310.1]
  PPGUF2_22270 [BEI68011.1]
  PPGUF2_51040 [BEI70888.1]
  PPGUF2_65310 [BEI72315.1]
  PPGUF2_14770 [BEI67261.1]
  PPGUF2_17700 [BEI67554.1]
  PPGUF2_80230 [BEI73807.1]
  PPGUF2_30590 [BEI68843.1]
  PPGUF2_24520 (fragment) [BEI68236.1]
  PPGUF2_24790 [BEI68263.1]
  PPGUF2_08990 [BEI66683.1]
  PPGUF2_15300 (PgaC) [BEI67314.1]
  PPGUF2_07170 (fragment) [BEI66501.1]
  PPGUF2_24360 [BEI68220.1]
  PPGUF2_38880 (BcsA) [BEI69672.1]
  PPGUF2_51330 [BEI70917.1]
  PPGUF2_16220 [BEI67406.1]
  PPGUF2_36580 [BEI69442.1]
  PPGUF2_24480 [BEI68232.1]
  PPGUF2_45600 [BEI70344.1]
GT2+GT2+GT4
  PPGUF2_24470 [BEI68231.1]
GT4
  PPGUF2_24230 [BEI68207.1]
  PPGUF2_18790 [BEI67663.1]
  PPGUF2_18780 [BEI67662.1]
  PPGUF2_16180 [BEI67402.1]
  PPGUF2_65380 [BEI72322.1]
  PPGUF2_18750 [BEI67659.1]
  PPGUF2_45580 [BEI70342.1]
  PPGUF2_81090 [BEI73893.1]
  PPGUF2_16190 [BEI67403.1]
  PPGUF2_39030 [BEI69687.1]
  PPGUF2_71110 [BEI72895.1]
  PPGUF2_25840 [BEI68368.1]
  PPGUF2_54550 [BEI71239.1]
  PPGUF2_07610 [BEI66545.1]
  PPGUF2_31210 [BEI68905.1]
  PPGUF2_39040 [BEI69688.1]
  PPGUF2_65350 [BEI72319.1]
  PPGUF2_25730 [BEI68357.1]
  PPGUF2_08940 [BEI66678.1]
  PPGUF2_16340 [BEI67418.1]
  PPGUF2_22250 [BEI68009.1]
  PPGUF2_45620 [BEI70346.1]
  PPGUF2_43710 [BEI70155.1]
  PPGUF2_34850 (Pelf_2) [BEI69269.1]
  PPGUF2_65290 [BEI72313.1]
  PPGUF2_25750 [BEI68359.1]
  PPGUF2_25830 [BEI68367.1]
  PPGUF2_20640 (Pelf_1) [BEI67848.1]
  PPGUF2_78580 [BEI73642.1]
  PPGUF2_25790 [BEI68363.1]
  PPGUF2_71130 [BEI72897.1]
  PPGUF2_21880 [BEI67972.1]
GT4+GT4
  PPGUF2_16100 [BEI67394.1]
GT5
  PPGUF2_35590 (Glga_2) [BEI69343.1]
  PPGUF2_20170 (Glga_1) [BEI67801.1]
GT9
  PPGUF2_04420 (Waaf_1) [BEI66226.1]
  PPGUF2_24130 (Waac_2) [BEI68197.1]
  PPGUF2_06780 (Waac_1) [BEI66462.1]
  PPGUF2_42310 [BEI70015.1]
  PPGUF2_58010 (Waaf_2) [BEI71585.1]
GT19
  PPGUF2_13730 (LpxB) [BEI67157.1]
GT20
  PPGUF2_08920 (Otsa_1) [BEI66676.1]
  PPGUF2_16360 (Otsa_2) [BEI67420.1]
  PPGUF2_22910 (Otsa_3) [BEI68075.1]
GT21
  PPGUF2_15430 (HpnI) [BEI67327.1]
GT25
  PPGUF2_18700 [BEI67654.1]
GT28
  PPGUF2_27930 (MurG) [BEI68577.1]
GT30
  PPGUF2_24110 (WaaA) [BEI68195.1]
GT35
  PPGUF2_41750 [BEI69959.1]
  PPGUF2_56450 (GlgP) [BEI71429.1]
GT41
  PPGUF2_23400 [BEI68124.1]
  PPGUF2_31380 [BEI68922.1]
  PPGUF2_31340 [BEI68918.1]
  PPGUF2_31350 [BEI68919.1]
  PPGUF2_30200 [BEI68804.1]
  PPGUF2_31390 [BEI68923.1]
GT51
  PPGUF2_54870 [BEI71271.1]
  PPGUF2_14340 [BEI67218.1]
  PPGUF2_17540 [BEI67538.1]
  PPGUF2_27400 (MtgA) [BEI68524.1]
  PPGUF2_29270 [BEI68711.1]
GT83
  PPGUF2_17670 [BEI67551.1]
GT104
  PPGUF2_08840 (EarP) [BEI66668.1]
GT112
  PPGUF2_76450 [BEI73429.1]
GT119
  PPGUF2_27940 (FtsW) [BEI68578.1]
  PPGUF2_00430 (RodA) [BEI65827.1]
GT121
  PPGUF2_45560 [BEI70340.1]
  PPGUF2_22240 [BEI68008.1]
GTnc
  PPGUF2_16210 [BEI67405.1]
  PPGUF2_18760 [BEI67660.1]
  PPGUF2_72080 [BEI72992.1]
  PPGUF2_25720 [BEI68356.1]
CE4
  PPGUF2_14010 (PuuE) [BEI67185.1]
  PPGUF2_43670 [BEI70151.1]
CE4+GH153
  PPGUF2_15290 (PgaB) [BEI67313.1]
CE9
  PPGUF2_02800 (NagA) [BEI66064.1]
CE11
  PPGUF2_27860 (LpxC) [BEI68570.1]
CBM48+GH13
  PPGUF2_35580 (Glgx_1) [BEI69342.1]
  PPGUF2_48470 (TreZ) [BEI70631.1]
  PPGUF2_48450 (GlgB) [BEI70629.1]
  PPGUF2_48460 (Glgx_2) [BEI70630.1]
CBM50
  PPGUF2_17320 [BEI67516.1]
  PPGUF2_49080 [BEI70692.1]
  PPGUF2_67750 [BEI72559.1]
  PPGUF2_07330 [BEI66517.1]
  PPGUF2_09350 [BEI66719.1]
  PPGUF2_38940 [BEI69678.1]
  PPGUF2_43530 [BEI70137.1]
CBMnc+GH5
  PPGUF2_35220 [BEI69306.1]

Together, these records describe Paraburkholderia largidicola F2.